One subsystem of KBase model GCF_001022135.1, a genome-scale metabolic model of Phytobacter ursingii: 18 reactions and 15 genes.
The model file names no subsystems; reactions are grouped by the subsystem or pathway that their identifiers have in BiGG, VMH, KEGG or MetaCyc, so a group may be only a fragment of its pathway.

1. phosphoenolpyruvate:D-arabinose-5-phosphate C-(1-carboxyvinyl)transferase (phosphate-hydrolysing, 2-carboxy-2-oxoethyl-forming), EC 2.5.1.55, 4.1.2.16
   H2O + Phosphoenolpyruvate + D-Arabinose5-phosphate → Phosphate + 3-Deoxy-D-manno-octulosonate8-phosphate  (cytosol)
   Genes: AB182_RS13495

2. 3-Deoxy-D-manno-octulosonate-8-phosphate 8-phosphohydrolase, EC 3.1.3.45
   H2O + 3-Deoxy-D-manno-octulosonate8-phosphate → Phosphate + KDO  (cytosol)
   Genes: AB182_RS28325

3. CTP:3-deoxy-D-manno-octulosonate cytidylyltransferase, EC 2.7.7.38
   CTP + KDO → PPi + H+ + CMP-KDO  (cytosol)
   Genes: AB182_RS16490

4. CMP-3-deoxy-D-manno-oct-2-ulosonate:(KDO)-lipid IVA 3-deoxy-D-manno-oct-2-ulosonate transferase, EC 2.4.99.13
   CMP-KDO + KDO-lipid IV(A) ⇌ CMP + H+ + kdo2-lipid iva  (cytosol)
   Genes: AB182_RS26050

5. Endotoxin Synthesis (lauroyl transferase), EC 2.3.1.-, 2.3.1.241
   kdo2-lipid iva + Dodecanoyl-ACP → Lauroyl-KDO2-lipid IV(A) + ACP  (cytosol)
   Genes: AB182_RS09355 and AB182_RS10355 and AB182_RS15610

6. Endotoxin Synthesis (myristoyl transferase), EC 2.3.1.-
   Lauroyl-KDO2-lipid IV(A) + Myristoyl-ACP → kdo2-lipid a + ACP  (cytosol)

7. CMP-3-deoxy-D-manno-oct-2-ulosonate:lipid IVA 3-deoxy-D-manno-oct-2-ulosonate transferase, EC 2.4.99.12
   CMP-KDO + Lipid IV(A) ⇌ CMP + H+ + KDO-lipid IV(A)  (cytosol)
   Genes: AB182_RS26050

8. (R)-3-Hydroxytetradecanoly-[acyl-carrier-protein]:UDP-N-acetyl-glucosamine 3-O-(3-hydroxytetradecanoyl)transferase, EC 2.3.1.129
   UDP-N-acetylglucosamine + H+ + HMA → UDP-3-O-(beta-hydroxymyristoyl)-N-acetylglucosamine + ACP  (cytosol)
   Genes: AB182_RS20845

9. UDP-3-O-[(3R)-3-hydroxymyristoyl]-N-acetylglucosamine amidohydrolase, EC 3.5.1.108
   H2O + UDP-3-O-(beta-hydroxymyristoyl)-N-acetylglucosamine ⇌ Acetate + UDP-3-O-(beta-hydroxymyristoyl)-D-glucosamine  (cytosol)
   Genes: AB182_RS21215

10. (3R)-3-hydroxymyristoyl-[acyl-carrier protein]:UDP-3-O-[(3R)-3-hydroxymyristoyl]-alpha-D-glucosamine N-acetyltransferase, EC 2.3.1.191
   UDP-3-O-(beta-hydroxymyristoyl)-D-glucosamine + HMA → UDP-2,3-bis(3-hydroxytetradecanoyl)glucosamine + ACP  (cytosol)
   Genes: AB182_RS20855

11. UDP-2,3-bis(3-hydroxytetradecanoyl)glucosamine:2,3-bis-(3-hydroxytetradecanoyl)-alpha-D-glucosaminyl-1-phosphate 2,3-bis(3-hydroxytetradecanoyl)-glucosaminyltransferase, EC 2.4.1.182
   UDP-2,3-bis(3-hydroxytetradecanoyl)glucosamine + Lipid X ⇌ UDP + Lipid A disaccharide  (cytosol)
   Genes: AB182_RS20840

12. ATP:2,3,2',3'-tetrakis(3-hydroxytetradecanoyl)-D-glucosaminyl-beta-D-1,6-glucosaminyl-alpha-phosphate 4-O'-phosphotransferase, EC 2.7.1.130
   ATP + Lipid A disaccharide ⇌ ADP + H+ + Lipid IV(A)  (cytosol)
   Genes: AB182_RS16505

13. UDP-2,3-bis[(3R)-3-hydroxymyristoyl]-alpha-D-glucosamine 2,3-bis[(3R)-3-hydroxymyristoyl]-beta-D-glucosaminyl 1-phosphate phosphohydrolase, EC 3.6.1.54
   H2O + UDP-2,3-bis(3-hydroxytetradecanoyl)glucosamine → 2 H+ + UMP + Lipid X  (cytosol)
   Genes: AB182_RS19355

14. D-glycero-beta-D-manno-heptose-7-phosphate aldose-ketose-isomerase, EC 5.3.1.28
   Sedoheptulose7-phosphate → D-Glycero-D-manno-heptose7-phosphate  (cytosol)

15. ATP:D-glycero-beta-D-manno-heptose 7-phosphate 1-phosphotransferase, EC 2.7.1.167
   ATP + D-Glycero-D-manno-heptose7-phosphate → ADP + H+ + D-Glycero-D-manno-heptose1-7-bisphosphate  (cytosol)

16. D-glycero-beta-D-manno-heptose 1,7-bisphosphate 7-phosphohydrolase, EC 3.1.3.82
   H2O + D-Glycero-D-manno-heptose1-7-bisphosphate → Phosphate + D-Glycero-D-manno-heptose1-phosphate  (cytosol)
   Genes: AB182_RS20750

17. ATP:D-glycero-beta-D-manno-heptose 1-phosphate adenylyltransferase, EC 2.7.7.70
   ATP + D-Glycero-D-manno-heptose1-phosphate → PPi + ADP-D-glycero-D-manno-heptose  (cytosol)

18. ADP-D-glycero-D-manno-heptose 6-epimerase, EC 5.1.3.20
   ADP-D-glycero-D-manno-heptose ⇌ ADP-L-glycero-D-manno-heptose  (cytosol)
   Genes: AB182_RS26105

Genes: AB182_RS16505, AB182_RS13495, AB182_RS28325, AB182_RS20750, AB182_RS20840, AB182_RS20855, AB182_RS21215, AB182_RS16490, AB182_RS09355, AB182_RS10355, AB182_RS15610, AB182_RS26050, AB182_RS20845, AB182_RS19355, AB182_RS26105

Subsystem: Lipopolysaccharide biosynthesis